# LOC103866196 targets

Organism: Brassica rapa
Source: PlantRegMap

Genes with the motif in their promoter (275):
LOC103865407, LOC103875004, LOC103873024, LOC103840970, LOC103833527, LOC103874843, LOC103831404, LOC103859295, LOC103834568, LOC103842521, LOC103830800, LOC103831840, LOC103830773, LOC103865612, LOC103858229, LOC103838691, LOC103866110, LOC103862566, LOC103838010, LOC103849580, LOC103840477, LOC103829981, LOC103852419, LOC103852157, LOC103868695,
LOC103865031, LOC103872948, LOC103864137, LOC103864291, LOC103850049, LOC103867690, LOC103854392, LOC103840494, LOC103840185, LOC103852390, LOC103874349, LOC103848103, LOC103858522, LOC103857861, LOC103829520, LOC103863655, LOC103852913, LOC103863469, LOC103864387, LOC103831679, LOC103836653, LOC103855866, LOC103835683, LOC103844001, LOC103836274,
LOC103840690, LOC103832891, LOC103864701, LOC103857593, LOC103839461, LOC103847382, LOC103832981, LOC103848482, LOC103834150, LOC103866026, LOC103856584, LOC103865831, LOC103834873, LOC103845747, LOC103849346, LOC103838391, LOC103875077, LOC103857742, LOC103849550, LOC103870211, LOC103856548, LOC103847483, LOC103861759, LOC103875220, LOC103848064,
LOC103861755, LOC103843100, LOC103853461, LOC103843418, LOC103866214, LOC103868308, LOC103834508, LOC103851341, LOC103830322, LOC103835239, LOC103846424, LOC103858548, LOC103873135, LOC103836570, LOC103866173, LOC103853067, LOC103867291, TRNAG-CCC, LOC103855270, LOC103832743, LOC103866655, LOC103849907, LOC103837242, LOC103844134, LOC103862425,
LOC103872158, LOC103865596, LOC103865601, LOC103851108, LOC103862993, LOC103833226, LOC103845333, LOC103827808, LOC103874549, LOC103846180, LOC103845704, LOC103831512, LOC103872026, LOC103853949, LOC103859051, LOC103861778, LOC103868520, LOC103849331, LOC103875272, LOC103857413, LOC103853680, LOC103871187, LOC103866445, LOC103866107, LOC103829535,
LOC103858008, LOC103861999, LOC103834897, LOC103868313, LOC103829792, LOC103861439, LOC103841998, LOC103859031, LOC103840168, LOC103861754, LOC103858388, LOC103837327, LOC103832511, LOC103874351, LOC103847328, LOC103842192, LOC103863687, LOC103851903, LOC103838633, LOC103831655, LOC103858911, LOC103875234, LOC103870508, LOC103842135, LOC103867223,
LOC103848503, LOC103857972, LOC103837459, LOC103837511, LOC103853537, LOC103861510, LOC103848469, LOC103873394, LOC103838689, LOC103872633, LOC103834123, LOC103858886, LOC103866108, LOC103828221, LOC103840239, LOC103838697, LOC103873551, LOC103842742, LOC103830335, LOC103830340, LOC103861843, LOC103866812, LOC103870442, LOC103858389, LOC103828040,
LOC103866943, LOC103868574, LOC103832180, LOC103870159, LOC103850013, LOC103833730, LOC103864626, LOC103863630, LOC103830394, LOC103837068, TRNAR-CCG, LOC103852983, LOC103853244, LOC103860285, LOC103861540, LOC103845562, LOC103864278, LOC103842964, LOC103873552, LOC103829586, LOC103863220, LOC103835315, LOC103873635, LOC103843076, LOC103860821,
LOC103866689, LOC103856089, LOC103861366, LOC103846128, LOC103873186, LOC103845796, LOC103833030, LOC103865600, LOC103843256, LOC103871403, LOC103848805, LOC103873392, LOC103850861, LOC103832677, LOC103874987, LOC103846645, LOC103842348, LOC103843108, LOC103862246, LOC103857816, LOC103844874, LOC103840034, LOC103843752, LOC103859392, LOC103843854,
LOC103828882, LOC103855238, LOC103844851, LOC103828027, LOC103859768, LOC103855934, LOC103828706, LOC103841923, LOC103870443, LOC103840971, LOC103842137, LOC103875064, LOC103862384, LOC103837910, LOC103866349, LOC103841594, LOC103856091, LOC103856540, LOC103835179, LOC103854643, LOC103862208, LOC103861922, LOC103861183, LOC103872410, LOC103852237,
LOC103835612, LOC103868451, LOC103854950, LOC103843102, LOC103840058, LOC103863038, LOC103837509, LOC103828300, LOC103840689, LOC103840247, LOC103836216, LOC103868324, LOC103869200, LOC103866942, LOC103847735, LOC103841597, LOC103837583, LOC103842395, LOC103870987, LOC103864747, LOC103870290, LOC103850934, TRNAQ-UUG, LOC103869866, LOC103852914
